Organism: Quercus lobata
Source: MapMan bin assignment (PLAZA 5.0)

Genes assigned to this bin (1):
- QL08p047944

MapMan bin: RNA processing > mRNA silencing > miRNA pathway > DCL1-HYL1 miRNA biogenesis complex > endoribonuclease component DCL1
Identifier: 16.9.2.1.1
Parent bin: RNA processing > mRNA silencing > miRNA pathway > DCL1-HYL1 miRNA biogenesis complex
